MapMan bin: Photosynthesis > photophosphorylation > cyclic electron flow
Species: Actinidia chinensis
Database: MapMan bin assignment (PLAZA 5.0)
Identifier: 1.1.6
Parent bin: Photosynthesis > photophosphorylation
Child terms with annotated genes: Photosynthesis > photophosphorylation > cyclic electron flow > PGR5-PGRL1 complex (7)

Photosynthesis > photophosphorylation > cyclic electron flow > PGR5-PGRL1 complex (7):
- Actinidia35812
- Actinidia27416
- Actinidia05236
- Actinidia20833
- Actinidia39923
- Actinidia11366
- Actinidia14012
